Menaquinone biosynthesis in Mageeibacillus indolicus UPII9-5

Genome GCF_000025225.2 (Clostridia); 4 of 12 orthologous groups present.

- MenH, 2-succinyl-6-hydroxy-2,4-cyclohexadiene-1-carboxylate synthase (COG0596; EC 4.2.99.20): HMPREF0868_RS03545 (WP_012993331.1, 308 aa)
- MenE/FadK, O-succinylbenzoic acid-CoA ligase (COG0318; EC 6.2.1.26): HMPREF0868_RS05405 (WP_049779012.1, 517 aa)
- Add, 6-amino-6-deoxyfutalosine deaminase (COG1816; EC 3.5.4.40): HMPREF0868_RS05070 (WP_012993633.1, 326 aa)
- MtnN, Futalosine hydrolase (COG0775; EC 3.2.2.26): HMPREF0868_RS02700 (WP_012993163.1, 229 aa)
Not found in this genome: MenF (COG1169), MenD (COG1165), MenC (COG1441), MenB (COG0447), FadM (COG0824), MenA (COG1575), MqnA (COG1427), MqnD (COG2107)
